L-rhamnose metabolism in Mesorhizobium wenxiniae

Class: Carbohydrate metabolism. Proteins placed by automatic annotation (unreviewed entries).

Member: L-rhamnose mutarotase (EC 5.1.3.32). Genes: rhaM (CIT31_00570, A0A271KQW5)
  alpha-L-rhamnose = beta-L-rhamnose [RHEA:25584]
